Ergothioneine biosynthesis in Mycobacteroides chelonae

Class: Amino-acid biosynthesis. Proteins placed by automatic annotation (unreviewed entries).

Member: glutamate--cysteine ligase (EC 6.3.2.2). Genes: egtA (BKG84_09950, A0A1S1M5X2)
  L-cysteine + L-glutamate + ATP = gamma-L-glutamyl-L-cysteine + ADP + phosphate + H(+) [RHEA:13285]
Member: L-histidine N(alpha)-methyltransferase (EC 2.1.1.44). Genes: egtD (BKG84_09935, A0A1S1M839)
  L-histidine + 3 S-adenosyl-L-methionine = hercynine + 3 S-adenosyl-L-homocysteine + 3 H(+) [RHEA:38471]
Member: gamma-glutamyl hercynylcysteine S-oxide synthase (EC 1.14.99.50). Genes: egtB (BKG84_09945, A0A1S1M9T7)
  gamma-L-glutamyl-L-cysteine + hercynine + O2 = gamma-L-glutamyl-hercynylcysteine S-oxide + H2O [RHEA:42672]
Member: gamma-glutamyl hercynylcysteine S-oxide hydrolase (EC 3.5.1.118). Genes: egtC (BKG84_09940, A0A1S1M0U3)
  gamma-L-glutamyl-hercynylcysteine S-oxide + H2O = S-(hercyn-2-yl)-L-cysteine S-oxide + L-glutamate [RHEA:42684]
Member: hercynylcysteine S-oxide lyase (EC 4.4.1.36). Genes: egtE (BKG84_09930, A0A1S1M5L2)
  S-(hercyn-2-yl)-L-cysteine S-oxide + AH2 + H(+) = ergothioneine + pyruvate + A + NH4(+) [RHEA:42688]
